Sphingolipid metabolism - Capnocytophaga sp. H4358
KEGG pathway caph00600
Organism: Capnocytophaga sp. H4358 (Prokaryotes > Bacteria > Bacteroidota > Capnocytophaga)
Projected from a reference pathway through KEGG orthologs, so not all of it need apply to this organism.
Class: Metabolism > Lipid metabolism

Reactions
* Lactosylceramide => Glucosylceramide. Lactosylceramide + H2O <=> Glucosylceramide + D-Galactose (R03355, EC 3.2.1.23). Catalysed by beta-galactosidase: CGC49_06500, CGC49_06690, CGC49_05430.
* Gangliotriaosylceramide-II3 sulfate => Lactosylceramide sulfate. Gangliotriaosylceramide-II3 sulfate + H2O <=> Lactosylceramide sulfate + N-Acetyl-D-galactosamine (R12963, EC 3.2.1.52). Catalysed by hexosaminidase: CGC49_05840, CGC49_04295, CGC49_08760, CGC49_03545.
* GM4 => Galactosylceramide. Galactosylceramide + N-Acetylneuraminate <=> GM4 + H2O (R04018, EC 3.2.1.18). Catalysed by sialidase-1: CGC49_04875.
* Globoside => alpha-D-Galactosyl-(1->4)-beta-D-galactosyl-(1->4)-beta-D-glucosyl-(1<->1)-ceramide. alpha-D-Galactosyl-(1->4)-beta-D-galactosyl-(1->4)-beta-D-glucosyl-(1<->1)-ceramide + N-Acetyl-D-galactosamine <=> Globoside + H2O (R04184, EC 3.2.1.52). Catalysed by hexosaminidase: CGC49_05840, CGC49_04295, CGC49_08760, CGC49_03545.
* N-Acetyl-D-galactosaminyl-(N-acetylneuraminyl)-D-galactosyl-D-glucosylceramide => GM3. N-Acetyl-D-galactosaminyl-(N-acetylneuraminyl)-D-galactosyl-D-glucosylceramide + H2O <=> GM3 + N-Acetyl-D-galactosamine (R04586, EC 3.2.1.52). Catalysed by hexosaminidase: CGC49_05840, CGC49_04295, CGC49_08760, CGC49_03545.
* GM3 => Lactosylceramide. Lactosylceramide + N-Acetylneuraminate <=> GM3 + H2O (R03491, EC 3.2.1.18). Catalysed by sialidase-1: CGC49_04875.
* GA2 => Lactosylceramide. GA2 + H2O <=> Lactosylceramide + N-Acetyl-D-galactosamine (R03492, EC 3.2.1.52). Catalysed by hexosaminidase: CGC49_05840, CGC49_04295, CGC49_08760, CGC49_03545.
